Organism: Sodalis ligni. Proteins placed by automatic annotation (unreviewed entries).

Sub-pathway: D-glycero-alpha-D-manno-heptose 7-phosphate and D-glycero-beta-D-manno-heptose 7-phosphate from sedoheptulose 7-phosphate
Step 1 of 1: D-sedoheptulose-7-phosphate isomerase (EC 5.3.1.28). Genes: gmhA (EZJ58_4974, A0A4R1NQL9)
  2 D-sedoheptulose 7-phosphate = D-glycero-alpha-D-manno-heptose 7-phosphate + D-glycero-beta-D-manno-heptose 7-phosphate [RHEA:27489]

Pathway: D-glycero-D-manno-heptose 7-phosphate biosynthesis (carbohydrate biosynthesis) in Sodalis ligni.
